Organism: Sphenodon punctatus. Proteins placed by automatic annotation (unreviewed entries).

Sub-pathway: betaine aldehyde from choline (cytochrome c reductase route)
Step 1 of 1: choline dehydrogenase (EC 1.1.99.1). Genes: ENSSPUG00000018706.1 (A0A8D0HT14)
  choline + A = betaine aldehyde + AH2 [RHEA:17433]

Pathway: betaine biosynthesis via choline pathway (amine and polyamine biosynthesis) in Sphenodon punctatus.
